L1CAM
Organism: Sus scrofa

Receptors in cell-cell communication lists:
ALCAM: listed by ConnectomeDB2025; inferred from the human pair; PMID 22983139
CNTN1: listed by ConnectomeDB2025; inferred from the human pair; PMID 7595520
EGFR: listed by ConnectomeDB2025; inferred from the human pair; PMID 22815787
ERBB2: listed by ConnectomeDB2025; inferred from the human pair; PMID 22815787
ERBB3: listed by ConnectomeDB2025; inferred from the human pair; PMID 22815787
FGFR1: listed by ConnectomeDB2025; inferred from the human pair; PMID 18222703
ITGA2B: listed by ConnectomeDB2025; inferred from the human pair; PMID 9396761
ITGA5: listed by ConnectomeDB2025; inferred from the human pair; PMID 10871287, 8557754, 9396761
ITGA9: listed by ConnectomeDB2025; inferred from the human pair; PMID 10871287
ITGAV: listed by ConnectomeDB2025; inferred from the human pair; PMID 10871287, 9396761
ITGB1 (Integrin beta-1): listed by ConnectomeDB2025; inferred from the human pair; PMID 8557754, 9396761
ITGB3: listed by ConnectomeDB2025; inferred from the human pair; PMID 9396761
L1CAM: listed by ConnectomeDB2025; inferred from the human pair; PMID 22983139
NRP1: listed by ConnectomeDB2025; inferred from the human pair; PMID 12456642